# RNA processing > organelle machinery > post-transcriptional gene expression regulation > plastidial RNA processing factor (PPR287)

Organism: Medicago truncatula
Source: MapMan bin assignment (PLAZA 5.0)

Genes assigned to this bin (1):
- Medtr1g114300

Identifier: 16.11.5.6
Parent bin: RNA processing > organelle machinery > post-transcriptional gene expression regulation
